YL32 (AGStecher/OMM12-Resource): beta-1,4-D-mannosyl-N-acetyl-D-glucosamine degradation
Organism: Enterocloster clostridioformis
3 reactions and 3 genes.

- D-mannose-6-phosphate <=> D-fructose-6-phosphate in the cytosol. D-mannose-6-phosphate aldose-ketose-isomerase (EC 5.3.1.8), encoded by QQQ99468_1.
- D-mannose-6-phosphate <=> D-Mannose1-phosphate in the cytosol. D-Mannose 6-phosphate 1,6-phosphomutase (EC 5.4.2.8, 2.7.5.7), encoded by QQR03108_1 or QQR03149_1.
- D-mannose-6-phosphate <=> 6-O-phosphonato-beta-D-fructofuranose in the cytosol. D-mannose-6-phosphate aldose-ketose-isomerase (EC 5.3.1.8), encoded by QQQ99468_1.

Genes: QQQ99468_1, QQR03108_1, QQR03149_1